Organism: Homo sapiens

Predicted complexes listed under this subunit:
1. [this subunit], GGH, CDKN2AIP [Havugimana2012]

Subunit: EPHX1